RNA biosynthesis > DNA-dependent RNA polymerase (Pol) complexes > Pol V catalytic components > subunit 2
Sorghum bicolor, MapMan bin assignment (PLAZA 5.0)

Identifier: 15.1.5.2
Parent bin: RNA biosynthesis > DNA-dependent RNA polymerase (Pol) complexes > Pol V catalytic components

Genes assigned to this bin (3):
- LOC8068462 (DNA-directed RNA polymerases IV and V subunit 2)
- LOC8080883 (DNA-directed RNA polymerases IV and V subunit 2)
- LOC8085255 (DNA-directed RNA polymerases IV and V subunit 2)
